TRNA-queuosine biosynthesis in Paenibacillus prosopidis

Class: tRNA modification. Proteins placed by automatic annotation (unreviewed entries).

Member: preQ1 synthase (EC 1.7.1.13). Genes: queF (DFP97_110151, A0A368VXP9)
  7-aminomethyl-7-carbaguanine + 2 NADP(+) = 7-cyano-7-carbaguanine + 2 NADPH + 3 H(+) [RHEA:13409]
Member: tRNA-guanosine(34) preQ1 transglycosylase (EC 2.4.2.29). Genes: tgt (DFP97_11521, A0A368VM51)
  7-aminomethyl-7-carbaguanine + guanosine(34) in tRNA = 7-aminomethyl-7-carbaguanosine(34) in tRNA + guanine [RHEA:24104]
Member: S-adenosylmethionine:tRNA ribosyltransferase-isomerase (EC 2.4.99.17). Genes: queA (DFP97_11522, A0A368VLL1)
  7-aminomethyl-7-carbaguanosine(34) in tRNA + S-adenosyl-L-methionine = epoxyqueuosine(34) in tRNA + adenine + L-methionine + 2 H(+) [RHEA:32155]
